# Valine, leucine and isoleucine biosynthesis - Rhizobium leguminosarum bv. trifolii CB782
KEGG pathway rlu00290
Organism: Rhizobium leguminosarum bv. trifolii CB782 (Prokaryotes > Bacteria > Alphaproteobacteria > Rhizobium)
The steps and any description are KEGG's general ones. This genome's genes are matched to them by orthology.
Class: Metabolism > Amino acid metabolism

Valine/isoleucine biosynthesis, pyruvate => valine / 2-oxobutanoate => isoleucine (module M00019, complete in this genome)
1) Pyruvate => (S)-2-Acetolactate. (S)-2-Acetolactate + CO2 <=> 2 Pyruvate (R00226, EC 2.2.1.6). Catalysed by acetolactate synthase I/II/III large subunit: RLEG12_03975, RLEG12_23785, RLEG12_24235; acetolactate synthase I/III small subunit: RLEG12_23780.
2) (S)-2-Acetolactate <=> 3-Hydroxy-3-methyl-2-oxobutanoic acid (R05071, EC 1.1.1.86). Catalysed by ketol-acid reductoisomerase: RLEG12_23555.
3) 3-Hydroxy-3-methyl-2-oxobutanoic acid <=> (R)-2,3-Dihydroxy-3-methylbutanoate. (R)-2,3-Dihydroxy-3-methylbutanoate + NADP+ <=> 3-Hydroxy-3-methyl-2-oxobutanoic acid + NADPH + H+ (R04440, EC 1.1.1.86). Catalysed by ketol-acid reductoisomerase: RLEG12_23555.
- Alternative to steps 2-3: (S)-2-Acetolactate => (R)-2,3-Dihydroxy-3-methylbutanoate. (R)-2,3-Dihydroxy-3-methylbutanoate + NADP+ <=> (S)-2-Acetolactate + NADPH + H+ (R04439, EC 1.1.1.86). Catalysed by ketol-acid reductoisomerase: RLEG12_23555.
4) (R)-2,3-Dihydroxy-3-methylbutanoate => 3-Methyl-2-oxobutanoic acid. (R)-2,3-Dihydroxy-3-methylbutanoate <=> 3-Methyl-2-oxobutanoic acid + H2O (R04441, EC 4.2.1.9). Catalysed by dihydroxy-acid dehydratase: RLEG12_17915.
5) 3-Methyl-2-oxobutanoic acid => L-Valine. L-Valine + 2-Oxoglutarate <=> 3-Methyl-2-oxobutanoic acid + L-Glutamate (R01214, EC 2.6.1.42). Catalysed by branched-chain amino acid aminotransferase: RLEG12_15490, RLEG12_23535.
6) New starting compound: 2-Oxobutanoate => (S)-2-Aceto-2-hydroxybutanoate. Pyruvate + 2-Oxobutanoate <=> (S)-2-Aceto-2-hydroxybutanoate + CO2 (R08648, EC 2.2.1.6). Catalysed by acetolactate synthase I/II/III large subunit: RLEG12_03975, RLEG12_23785, RLEG12_24235; acetolactate synthase I/III small subunit: RLEG12_23780.
7) (S)-2-Aceto-2-hydroxybutanoate <=> (R)-3-Hydroxy-3-methyl-2-oxopentanoate (R05069, EC 1.1.1.86). Catalysed by ketol-acid reductoisomerase: RLEG12_23555.
8) (R)-3-Hydroxy-3-methyl-2-oxopentanoate <=> (R)-2,3-Dihydroxy-3-methylpentanoate. (R)-2,3-Dihydroxy-3-methylpentanoate + NADP+ <=> (R)-3-Hydroxy-3-methyl-2-oxopentanoate + NADPH + H+ (R05068, EC 1.1.1.86). Catalysed by ketol-acid reductoisomerase: RLEG12_23555.
9) (R)-2,3-Dihydroxy-3-methylpentanoate => (S)-3-Methyl-2-oxopentanoic acid. (R)-2,3-Dihydroxy-3-methylpentanoate <=> (S)-3-Methyl-2-oxopentanoic acid + H2O (R05070, EC 4.2.1.9). Catalysed by dihydroxy-acid dehydratase: RLEG12_17915.
10) (S)-3-Methyl-2-oxopentanoic acid => L-Isoleucine. L-Isoleucine + 2-Oxoglutarate <=> (S)-3-Methyl-2-oxopentanoic acid + L-Glutamate (R02199, EC 2.6.1.42). Catalysed by branched-chain amino acid aminotransferase: RLEG12_15490, RLEG12_23535.

Leucine biosynthesis, 2-oxoisovalerate => 2-oxoisocaproate (module M00432, complete in this genome)
1) 3-Methyl-2-oxobutanoic acid + Acetyl-CoA => alpha-Isopropylmalate. alpha-Isopropylmalate + CoA <=> Acetyl-CoA + 3-Methyl-2-oxobutanoic acid + H2O (R01213, EC 2.3.3.13). Catalysed by 2-isopropylmalate synthase: RLEG12_16510, RLEG12_25245.
2) alpha-Isopropylmalate <=> (2R,3S)-3-Isopropylmalate. alpha-Isopropylmalate <=> 2-Isopropylmaleate + H2O (R03968, EC 4.2.1.33). Catalysed by 3-isopropylmalate/(R)-2-methylmalate dehydratase large subunit: RLEG12_30320; 3-isopropylmalate/(R)-2-methylmalate dehydratase small subunit: RLEG12_31075. Then: (2R,3S)-3-Isopropylmalate <=> 2-Isopropylmaleate + H2O (R04001, EC 4.2.1.33). Catalysed by 3-isopropylmalate/(R)-2-methylmalate dehydratase large subunit: RLEG12_30320; 3-isopropylmalate/(R)-2-methylmalate dehydratase small subunit: RLEG12_31075.
3) (2R,3S)-3-Isopropylmalate => 4-Methyl-2-oxopentanoate. (2R,3S)-3-Isopropylmalate + NAD+ <=> (2S)-2-Isopropyl-3-oxosuccinate + NADH + H+ (R04426, EC 1.1.1.85). Catalysed by 3-isopropylmalate dehydrogenase: RLEG12_31085. Then: 4-Methyl-2-oxopentanoate + CO2 <=> (2S)-2-Isopropyl-3-oxosuccinate (R01652). Non-enzymatic.

Isoleucine biosynthesis, pyruvate => 2-oxobutanoate (module M00535, partly present)
1) Pyruvate => (R)-2-Methylmalate. Reaction R07399. No gene is listed for this step.
2) (R)-2-Methylmalate => 2-Methylmaleate. (R)-2-Methylmalate <=> 2-Methylmaleate + H2O (R03896, EC 4.2.1.35). Catalysed by 3-isopropylmalate/(R)-2-methylmalate dehydratase large subunit: RLEG12_30320; 3-isopropylmalate/(R)-2-methylmalate dehydratase small subunit: RLEG12_31075.
3) 2-Methylmaleate => D-erythro-3-Methylmalate. 2-Methylmaleate + H2O <=> D-erythro-3-Methylmalate (R03898, EC 4.2.1.35). Catalysed by 3-isopropylmalate/(R)-2-methylmalate dehydratase large subunit: RLEG12_30320; 3-isopropylmalate/(R)-2-methylmalate dehydratase small subunit: RLEG12_31075.
4) D-erythro-3-Methylmalate => 2-Oxobutanoate. 2-Oxobutanoate + CO2 + NADH + H+ <=> D-erythro-3-Methylmalate + NAD+ (R00994, EC 1.1.1.85). Catalysed by 3-isopropylmalate dehydrogenase: RLEG12_31085.

Further reactions
- L-Threonine => 2-Oxobutanoate. L-Threonine <=> 2-Oxobutanoate + Ammonia (R00996, EC 4.3.1.19). Catalysed by threonine dehydratase: eutB (RLEG12_04765), eutB (RLEG12_09735), RLEG12_09810, RLEG12_18250, RLEG12_27850; L-serine/L-threonine ammonia-lyase: RLEG12_31080.
- L-Leucine <=> 4-Methyl-2-oxopentanoate. L-Leucine + 2-Oxoglutarate <=> 4-Methyl-2-oxopentanoate + L-Glutamate (R01090, EC 2.6.1.42). Catalysed by branched-chain amino acid aminotransferase: RLEG12_15490, RLEG12_23535.

Compounds on the reference map, across all species
Pyruvate; Acetyl-CoA; 2-Oxobutanoate; L-Leucine; 3-Methyl-2-oxobutanoic acid; L-Valine; L-Threonine; 4-Methyl-2-oxopentanoate; L-Isoleucine; (S)-3-Methyl-2-oxopentanoic acid; 2-Methylmaleate; alpha-Isopropylmalate; (R)-2-Methylmalate; 2-Isopropylmaleate; 3-Hydroxy-3-methyl-2-oxobutanoic acid; (2S)-2-Isopropyl-3-oxosuccinate; (R)-2,3-Dihydroxy-3-methylbutanoate; (2R,3S)-3-Isopropylmalate; (S)-2-Aceto-2-hydroxybutanoate; (R)-2,3-Dihydroxy-3-methylpentanoate; (S)-2-Acetolactate; D-erythro-3-Methylmalate; (R)-3-Hydroxy-3-methyl-2-oxopentanoate

Modules complete in this genome
- Valine/isoleucine biosynthesis, pyruvate => valine / 2-oxobutanoate => isoleucine (M00019)
- Isoleucine biosynthesis, threonine => 2-oxobutanoate => isoleucine (M00570)
- Leucine biosynthesis, 2-oxoisovalerate => 2-oxoisocaproate (M00432)

Related pathways
- Glycine, serine and threonine metabolism; Valine, leucine and isoleucine degradation; Pyruvate metabolism
